Organism: Komagataeibacter xylinus E25, genome GCF_000550765.1 (Alphaproteobacteria); 3 of 7 orthologous groups of one pathway present.

- DotC, Type IVB secretion/DNA transfer system protein DotC/TraI (COG6034): H845_RS17415 (WP_244151052.1, 343 aa)
- DotD, Type IVB secretion/DNA transfer system protein DotD (COG6035): H845_RS17420 (WP_025440151.1, 152 aa)
- DotH, Type IVB secretion/DNA transfer system protein DotH/IcmK, contains pentapeptide repeats (COG6038): H845_RS17475 (WP_025440158.1, 326 aa)
Not found in this genome: DotE (COG6036), DotF (COG6037), DotG (COG1357), DotN (COG6039)

Pathway or system: Type IVB secretion/DNA transfer system.
